Sulfur metabolism in Paraburkholderia phymatum STM815
Subsystem of EMBL GEMs Paraburkholderia phymatum STM815, a genome-scale metabolic model of Paraburkholderia phymatum STM815. It holds 4 reactions and 3 genes.
The model file names no subsystems; reactions are grouped by the subsystem or pathway that their identifiers have in BiGG, VMH, KEGG or MetaCyc, so a group may be only a fragment of its pathway.

1. Adenosine 5'-phosphosulfate reductase; (APSR), EC 1.8.4.10
   Adenosine 5'-phosphosulfate + Reduced thioredoxin => AMP + 2 H+ + Sulfite + Oxidized thioredoxin  (cytosol)
   Genes: WP_012401614.1

2. FMNH2 dependent monooxygenase (FDMOtau)
   Reduced FMN + O2 + Taurine => Aminoacetaldehyde + FMN + H+ + H2O + Sulfite  (cytosol)
   Genes: WP_012401041.1

3. Aminoacetaldehyde oxidation (ALDD31)
   Aminoacetaldehyde + H2O + Nicotinamide adenine dinucleotide => Glycine + 2 H+ + Nicotinamide adenine dinucleotide - reduced  (cytosol)
   Genes: WP_012399437.1

4. Metanesulfonate reductase  NADPH2 (MSULR), EC 1.8.2.2
   3 H2O + 3 Nicotinamide adenine dinucleotide phosphate + Methanethiol <=> 4 H+ + Methanesulfonate + 3 Nicotinamide adenine dinucleotide phosphate - reduced  (cytosol)